Selenocysteinyl-tRNA(Sec) biosynthesis in Metamycoplasma orale

Class: Aminoacyl-tRNA biosynthesis. Proteins placed by automatic annotation (unreviewed entries).

Sub-pathway: L-seryl-tRNA(Sec) from L-serine and tRNA(Sec)
Step 1 of 1: serine--tRNA ligase (EC 6.1.1.11). Genes: serS (NCTC10112_00417, A0A448ZXB4)
  tRNA(Ser) + L-serine + ATP = L-seryl-tRNA(Ser) + AMP + diphosphate + H(+) [RHEA:12292]
  tRNA(Sec) + L-serine + ATP = L-seryl-tRNA(Sec) + AMP + diphosphate + H(+) [RHEA:42580]
